Organism: Telmatocola sphagniphila. Proteins placed by automatic annotation (unreviewed entries).

Sub-pathway: N(2)-acetyl-L-ornithine from L-glutamate
Step 1 of 4: amino-acid N-acetyltransferase (EC 2.3.1.1). Genes: argA (KIH39_21655, A0A8E6B484)
  L-glutamate + acetyl-CoA = N-acetyl-L-glutamate + CoA + H(+) [RHEA:24292]
Step 1 of 4: amino-acid N-acetyltransferase (EC 2.3.1.1); glutamate N-acetyltransferase (EC 2.3.1.35). Genes: argJ (KIH39_07095, A0A8E6EZE6)
  L-glutamate + acetyl-CoA = N-acetyl-L-glutamate + CoA + H(+) [RHEA:24292]
  N(2)-acetyl-L-ornithine + L-glutamate = N-acetyl-L-glutamate + L-ornithine [RHEA:15349]
Step 2 of 4: acetylglutamate kinase (EC 2.7.2.8). Genes: argB (KIH39_12385, A0A8E6BDG2)
  N-acetyl-L-glutamate + ATP = N-acetyl-L-glutamyl 5-phosphate + ADP [RHEA:14629]
Step 3 of 4: N-acetyl-gamma-glutamyl-phosphate reductase (EC 1.2.1.38). Genes: argC (KIH39_25700, A0A8E6B4W7)
  N-acetyl-L-glutamate 5-semialdehyde + phosphate + NADP(+) = N-acetyl-L-glutamyl 5-phosphate + NADPH + H(+) [RHEA:21588]
Step 4 of 4: acetylornithine transaminase (EC 2.6.1.11). Genes: argD (KIH39_12380, A0A8E6BAB1)
  N(2)-acetyl-L-ornithine + 2-oxoglutarate = N-acetyl-L-glutamate 5-semialdehyde + L-glutamate [RHEA:18049]

Sub-pathway: carbamoyl phosphate from bicarbonate
Step 1 of 1: carbamoyl-phosphate synthase (glutamine-hydrolyzing) (EC 6.3.5.5). Genes: carA (KIH39_12025, A0A8E6F0A5)
  hydrogencarbonate + L-glutamine + 2 ATP + H2O = carbamoyl phosphate + L-glutamate + 2 ADP + phosphate + 2 H(+) [RHEA:18633]
  L-glutamine + H2O = L-glutamate + NH4(+) [RHEA:15889]
Step 1 of 1: carbamoyl-phosphate synthase (glutamine-hydrolyzing) (EC 6.3.5.5); carbamoyl-phosphate synthase (ammonia) (EC 6.3.4.16). Genes: carB (KIH39_19025, A0A8E6B3T7)
  hydrogencarbonate + L-glutamine + 2 ATP + H2O = carbamoyl phosphate + L-glutamate + 2 ADP + phosphate + 2 H(+) [RHEA:18633]
  hydrogencarbonate + NH4(+) + 2 ATP = carbamoyl phosphate + 2 ADP + phosphate + 2 H(+) [RHEA:18029]

Sub-pathway: L-arginine from L-ornithine and carbamoyl phosphate
Step 2 of 3: argininosuccinate synthase (EC 6.3.4.5). Genes: argG (KIH39_24360, A0A8E6B4T7)
  L-citrulline + L-aspartate + ATP = 2-(N(omega)-L-arginino)succinate + AMP + diphosphate + H(+) [RHEA:10932]
Step 3 of 3: argininosuccinate lyase (EC 4.3.2.1). Genes: argH (KIH39_07265, A0A8E6B9D6)
  2-(N(omega)-L-arginino)succinate = fumarate + L-arginine [RHEA:24020]

Pathway: L-arginine biosynthesis (amino-acid biosynthesis) in Telmatocola sphagniphila.
